Wybutosine-tRNA(Phe) biosynthesis in Salmo trutta

Class: tRNA modification. Proteins placed by automatic annotation (unreviewed entries).

Member: tRNA(Phe) 7-[(3-amino-3-carboxypropyl)-4-demethylwyosine(37)-N(4)]-methyltransferase (EC 2.1.1.282). Genes: ENSSTUG00000039282.1 (A0A674D0C3)
  4-demethyl-7-[(3S)-3-amino-3-carboxypropyl]wyosine(37) in tRNA(Phe) + S-adenosyl-L-methionine = 7-[(3S)-3-amino-3-carboxypropyl]wyosine(37) in tRNA(Phe) + S-adenosyl-L-homocysteine + H(+) [RHEA:36635]
